Organism: Loktanella fryxellensis. Proteins placed by automatic annotation (unreviewed entries).

Sub-pathway: XMP from IMP
Step 1 of 1: IMP dehydrogenase (EC 1.1.1.205). Genes: guaB (SAMN04488003_101192, A0A1H7YID2)
  IMP + NAD(+) + H2O = XMP + NADH + H(+) [RHEA:11708]

Pathway: XMP biosynthesis via de novo pathway (purine metabolism) in Loktanella fryxellensis.
